EMBL GEMs Bosea vaviloviae Vaf18: genome-scale metabolic model of Bosea vaviloviae Vaf18
Built automatically with CarveMe from the RefSeq genome (Machado et al. 2018, PMID 30192979).

The model has 1931 reactions, 1357 metabolites and 1132 genes. Metabolites by compartment: cytosol 942, periplasm 223, extracellular space 192.
The model file names no subsystems; reactions are grouped by the subsystem or pathway that their identifiers have in BiGG, VMH, KEGG or MetaCyc, so a group may be only a fragment of its pathway.

Subsystems (reactions, genes):
- Exchange and demand reactions: 193, 0
- Transport, Inner Membrane: 145, 130
- Glycerophospholipid metabolism: 144, 21
- Cofactor and Prosthetic Group Biosynthesis: 135, 118
- Cell Envelope Biosynthesis: 128, 64
- Alternate Carbon Metabolism: 118, 123
- Nucleotide Salvage Pathway: 98, 65
- Transport, Outer Membrane Porin: 88, 5
- Transport: 79, 113
- Membrane Lipid Metabolism: 57, 39
- Inorganic Ion Transport and Metabolism: 48, 36
- Arginine and proline metabolism: 44, 49
- Transport, Outer Membrane: 28, 8
- Murein Recycling: 26, 25
- Transport, extracellular: 25, 10
- Oxidative Phosphorylation: 23, 30
- Purine and Pyrimidine Biosynthesis: 21, 24
- Reactions with no subsystem: 21, 16
- Tyrosine, Tryptophan, and Phenylalanine Metabolism: 21, 33
- Valine, leucine, and isoleucine metabolism: 19, 29
- Methionine Metabolism: 19, 21
- Glycolysis / Gluconeogenesis: 19, 25
- Folate Metabolism: 17, 16
- Lysine metabolism: 16, 10
- Histidine metabolism: 16, 19
- PHAs Metabolism: 14, 2
- Murein Biosynthesis: 13, 9
- Threonine and Lysine Metabolism: 13, 22
- Citric Acid Cycle: 12, 16
- Pentose phosphate pathway: 12, 15
- Aromatic Compounds Degradation, B Ketoadipate pathway: 11, 12
- Membrane Metabolism: 11, 1
- Amino acids and related molecules: 11, 9
- Lipopolysaccharide Biosynthesis / Recycling: 11, 10
- Cysteine Metabolism: 10, 23
- Carbohydrates and related molecules: 10, 7
- Nitrogen metabolism: 10, 11
- Glycine and Serine Metabolism: 9, 15
- Phosphate and sulfur: 8, 2
- 4 hydroxyphenylacetate catabolism: 7, 8
- Tyrosine metabolism: 7, 7
- Amino Acid Metabolism: 7, 5
- Aromatic Compound degradation: 7, 5
- Pyruvate metabolism: 7, 11
- Valine, leucine and isoleucine degradation: 7, 8
- Nucleotides and nucleic acids: 6, 5
- Alanine and Aspartate Metabolism: 6, 12
- Methylglyoxal Metabolism: 6, 7
- Fatty acid activation: 6, 7
- Xylan Metabolism: 6, 2
- Anaplerotic Reactions: 6, 8
- Lipids: 5, 3
- Central Metabolism: 5, 8
- Glutamate metabolism: 5, 7
- Vitamins and Cofactor Biosynthesis: 4, 4
- Nucleotides: 4, 3
- Sulfur metabolism: 4, 4
- Glycolysis: 3, 4
- Aromatic Acid Breakdown: 3, 4
- Fatty Acid Degradation: 3, 8
- Butanoate metabolism: 3, 2
- Lysine biosynthesis: 3, 2
- Nucleotide Metabolism: 3, 4
- TCA cycle: 3, 5
- Glycine, serine and threonine metabolism: 3, 5
- Starch and sucrose metabolism: 3, 3
- Other Amino Acid Metabolism: 3, 7
- Membrane bioenergetics: 3, 2
- Polyprenyl Metabolism: 3, 2
- Fatty Acid Metabolism: 3, 0
- Fructose and mannose metabolism: 3, 3
- Glyoxylate and dicarboxylate metabolism: 3, 6
- Glycine, serine, alanine, and threonine metabolism: 3, 3
- NAD Metabolism: 3, 4
- Pentose and glucuronate interconversions: 3, 2
- Propanoate metabolism: 2, 2
- Glycerolipid metabolism: 2, 3
- Redox Metabolism: 2, 2
- ATP-driven transport: 2, 12
- Alternate Carbon and Nitrogen source, Amines and Polyamines Metabolism: 2, 3
- Aromatic Compounds Degradation, Toluene Pathway: 2, 1
- Transport, ABC system: 2, 9
- Putative Transporters: 2, 0
- Folate biosynthesis: 2, 2
- Pyrimidine catabolism: 2, 1
- Riboflavin metabolism: 2, 2
- Galactose metabolism: 2, 0
- Glucan Metabolism: 2, 1
- Glyoxylate Metabolism: 2, 4
- Mannitol Metabolism: 2, 1
- Biomass and maintenance functions: 2, 3
- Gluconeogenesis: 2, 1
- Respiration: 2, 2
- Benzoate degradation: 1, 2
- Carbohydrate Metabolism: 1, 0
- Vitamins & Cofactor Biosynthesis: 1, 1
- Coenzymes and prosthetic groups: 1, 1
- Purine metabolism (De novo): 1, 2
- IMP Biosynthesis: 1, 2
- Stickland Reaction: 1, 1
- Urea cycle/amino group metabolism: 1, 1
- Phenylacetyl-CoA pathway: 1, 3
- Methane metabolism: 1, 2
- Wood Ljungadhl Pathway: 1, 1
- Photosynthesis: 1, 0
- One carbon pool by folate: 1, 1
- Calvin cycle/Pentose phosphate pathway: 1, 1
- Purine metabolism: 1, 1
- Citrate cycle (TCA cycle): 1, 1
- Laminarine Metabolism: 1, 1
- Terpenoid backbone biosynthesis: 1, 1
- Inositol phosphate metabolism: 1, 2
- 1 2 Propanediol Catabolism: 1, 1
- Inositol Metabolism: 1, 1
- Other: 1, 0
- Glutathione metabolism: 1, 2
- ORN transport: 1, 3
- Phenylalanine metabolism: 1, 5
- Vitamin B6 metabolism: 1, 1
- Secondary transporters: 1, 0
- Alanine, aspartate and glutamate metabolism: 1, 1
- Oxidoreduction of electron transfer metabolites: 1, 1
- SUCC transport: 1, 1
- SUC transport: 1, 0
- Cofactor and Prosthetic Group Metabolism: 1, 3
- Tryptophan metabolism: 1, 4

Biomass reaction Biomass reaction: 0.000215957 10-Formyltetrahydrofolate + 0.497466 L-Alanine + 0.000215957 S-Adenosyl-L-methionine + 0.286451 L-Arginine + 0.233442 L-Asparagine + 0.233442 L-Aspartate + 52.4155 ATP + 0.00504062 Calcium + 0.00504062 Chloride + 0.000557809 Coenzyme A + 9.68419e-05 Co2+ + 0.129292 CTP + 0.000686609 Cu2+ + 0.0886878 L-Cysteine + 0.0253397 DATP + 0.0261638 DCTP + 0.0261638 DGTP + 0.0253397 DTTP + 0.000215957 Flavin adenine dinucleotide oxidized + 0.00650293 Fe2+ + 0.00756142 Fe3+ + 0.254849 L-Glutamine + 0.254849 L-Glutamate + 0.59329 Glycine + 0.208303 GTP + 47.0666 H2O + 0.0917461 L-Histidine + 0.281354 L-Isoleucine + 0.189029 Potassium + 0.436303 L-Leucine + 0.332324 L-Lysine + 0.148832 L-Methionine + 0.00840103 Magnesium + 0.000215957 5,10-Methylenetetrahydrofolate + 0.000669178 Mn2+ + 9.68419e-05 Menaquinol 8 + 0.00177318 Nicotinamide adenine dinucleotide + 0.000432883 Nicotinamide adenine dinucleotide phosphate + 0.179414 L-Phenylalanine + 0.214074 L-Proline + 0.000215957 Pyridoxal 5'-phosphate + 0.000215957 Riboflavin + 0.208977 L-Serine + 0.004201 Sulfate + 0.000215957 5,6,7,8-Tetrahydrofolate + 0.000215957 Thiamine diphosphate + 0.245675 L-Threonine + 0.0550478 L-Tryptophan + 0.133541 L-Tyrosine + 0.0968419 Undecaprenyl-diphospho-N-acetylmuramoyl-(N-acetylglucosamine)-L-ala-D-glu-meso-2,6-diaminopimeloyl-D-ala-D-ala + 0.139553 UTP + 0.409798 L-Valine + 0.000330231 Zinc => 52.2462 ADP + 52.2462 H+ + 52.242 Phosphate + 0.749462 Diphosphate